B3GNT3: predicted functional interactions
Reactome functional interaction network. Organism: Homo sapiens.

B3GNT3 has a predicted functional interaction (classifier score) with B3GNT2 (0.94).